Organism: Phaseolus vulgaris
Source: PlantRegMap
Method: promoter motif matches that lie in conserved elements or pass the FunTFBS conservation filter

Targets with a functional binding site (FunTFBS) (306):
Phvul.007G071100 Phvul.003G266600 Phvul.011G216700 Phvul.011G059900 Phvul.009G157300 Phvul.007G021600 Phvul.008G070400 Phvul.002G270000 Phvul.001G088200 Phvul.011G127200 Phvul.002G253900 Phvul.002G167800 Phvul.004G002000 Phvul.007G027000 Phvul.008G007800 Phvul.001G260700 Phvul.006G168500 Phvul.011G056900 Phvul.001G090100 Phvul.009G209700 Phvul.001G094900 Phvul.005G054400 Phvul.003G234800 Phvul.009G143400 Phvul.005G021200
Phvul.001G148900 Phvul.001G044500 Phvul.011G171100 Phvul.009G018100 Phvul.001G176700 Phvul.008G093100 Phvul.007G161000 Phvul.006G215500 Phvul.006G146700 Phvul.006G182400 Phvul.006G199500 Phvul.002G084900 Phvul.006G105700 Phvul.002G224600 Phvul.007G014100 Phvul.007G021500 Phvul.009G016600 Phvul.008G049800 Phvul.008G107400 Phvul.004G070100 Phvul.006G080100 Phvul.007G065000 Phvul.008G056200 Phvul.005G142900 Phvul.006G062800
Phvul.002G299100 Phvul.007G162700 Phvul.009G177600 Phvul.004G085800 Phvul.001G160200 Phvul.002G053600 Phvul.001G139200 Phvul.005G118700 Phvul.008G006000 Phvul.003G046500 Phvul.009G090200 Phvul.001G207400 Phvul.004G147900 Phvul.003G243000 Phvul.010G132300 Phvul.007G233600 Phvul.007G023500 Phvul.011G006000 Phvul.009G045000 Phvul.005G115900 Phvul.004G135500 Phvul.011G136300 Phvul.004G055200 Phvul.002G036100 Phvul.002G214200
Phvul.009G062100 Phvul.011G171800 Phvul.004G142200 Phvul.011G207300 Phvul.004G166900 Phvul.009G005300 Phvul.003G235800 Phvul.009G004700 Phvul.008G253300 Phvul.006G042700 Phvul.002G241200 Phvul.010G117100 Phvul.008G061000 Phvul.005G146900 Phvul.001G101100 Phvul.002G318700 Phvul.003G257700 Phvul.001G123500 Phvul.002G293700 Phvul.003G204000 Phvul.003G060500 Phvul.002G278000 Phvul.003G065200 Phvul.006G035400 Phvul.002G099500
Phvul.002G146500 Phvul.005G008900 Phvul.002G194300 Phvul.005G173600 Phvul.001G190400 Phvul.001G006300 Phvul.007G034400 Phvul.001G025000 Phvul.003G130200 Phvul.011G039900 Phvul.002G270700 Phvul.002G248300 Phvul.002G222100 Phvul.002G268200 Phvul.005G038800 Phvul.002G058700 Phvul.009G192900 Phvul.003G029900 Phvul.011G204200 Phvul.009G159300 Phvul.009G013400 Phvul.005G173400 Phvul.005G183700 Phvul.009G261300 Phvul.007G180200
Phvul.010G080300 Phvul.009G080800 Phvul.001G007200 Phvul.003G105500 Phvul.007G178500 Phvul.007G119700 Phvul.004G099200 Phvul.007G278500 Phvul.011G120900 Phvul.007G057900 Phvul.009G215700 Phvul.002G069800 Phvul.001G087900 Phvul.005G169600 Phvul.004G147800 Phvul.003G129200 Phvul.011G029500 Phvul.006G087000 Phvul.004G071200 Phvul.002G101200 Phvul.003G200500 Phvul.005G023900 Phvul.005G023800 Phvul.005G139100 Phvul.008G102000
Phvul.010G081100 Phvul.004G147200 Phvul.002G276200 Phvul.009G025200 Phvul.010G041800 Phvul.005G126800 Phvul.008G010300 Phvul.001G044300 Phvul.004G135100 Phvul.003G004500 Phvul.007G036200 Phvul.002G160400 Phvul.003G005900 Phvul.009G093800 Phvul.004G176000 Phvul.006G161300 Phvul.002G062600 Phvul.005G137800 Phvul.007G060000 Phvul.011G092800 Phvul.008G139800 Phvul.008G203300 Phvul.004G020300 Phvul.008G222500 Phvul.004G158100
Phvul.005G017000 Phvul.010G111200 Phvul.010G005000 Phvul.006G182200 Phvul.002G139400 Phvul.010G156700 Phvul.002G057100 Phvul.009G157500 Phvul.003G251400 Phvul.009G007100 Phvul.003G057700 Phvul.002G110500 Phvul.011G180900 Phvul.006G126300 Phvul.004G131500 Phvul.008G176200 Phvul.007G055300 Phvul.011G168400 Phvul.008G052400 Phvul.005G148100 Phvul.002G269700 Phvul.006G025000 Phvul.010G124600 Phvul.001G174200 Phvul.002G292000
Phvul.003G050400 Phvul.001G216400 Phvul.004G104300 Phvul.005G186100 Phvul.001G094800 Phvul.008G119300 Phvul.003G091200 Phvul.003G220100 Phvul.002G087900 Phvul.003G060600 Phvul.004G026600 Phvul.003G043300 Phvul.003G177100 Phvul.003G258100 Phvul.002G269900 Phvul.002G240200 Phvul.003G233200 Phvul.006G075200 Phvul.004G056400 Phvul.002G333000 Phvul.009G017000 Phvul.002G212300 Phvul.005G155900 Phvul.011G129300 Phvul.004G014700
Phvul.001G253500 Phvul.009G028600 Phvul.003G056400 Phvul.001G009900 Phvul.002G239800 Phvul.006G183200 Phvul.005G185000 Phvul.001G262100 Phvul.007G201000 Phvul.004G131600 Phvul.008G107800 Phvul.008G258300 Phvul.001G215300 Phvul.006G075100 Phvul.009G240900 Phvul.002G282200 Phvul.008G111000 Phvul.001G213900 Phvul.009G144300 Phvul.011G167800 Phvul.001G067600 Phvul.011G039500 Phvul.009G034300 Phvul.003G184700 Phvul.001G110200
Phvul.008G225900 Phvul.007G035000 Phvul.001G019600 Phvul.001G035400 Phvul.009G226400 Phvul.009G159000 Phvul.002G019500 Phvul.008G104000 Phvul.007G014700 Phvul.008G259700 Phvul.008G083700 Phvul.005G023600 Phvul.011G209100 Phvul.001G260600 Phvul.006G145300 Phvul.002G277200 Phvul.008G024600 Phvul.006G097000 Phvul.005G082700 Phvul.001G104800 Phvul.011G092100 Phvul.011G058400 Phvul.008G099300 Phvul.006G074600 Phvul.002G018100
Phvul.005G146800 Phvul.002G186600 Phvul.003G016500 Phvul.006G059600 Phvul.001G218700 Phvul.006G183100 Phvul.011G003900 Phvul.002G057300 Phvul.011G170000 Phvul.009G079100 Phvul.004G124400 Phvul.009G162100 Phvul.010G094600 Phvul.009G251600 Phvul.003G282700 Phvul.007G153800 Phvul.008G137500 Phvul.011G210200 Phvul.009G112800 Phvul.002G015100 Phvul.004G014600 Phvul.001G015500 Phvul.004G082700 Phvul.003G035200 Phvul.009G241800
Phvul.011G056100 Phvul.002G198100 Phvul.005G108800 Phvul.006G045300 Phvul.002G283800 Phvul.001G100200

Targets with a motif in a conserved element (444):
Phvul.003G162700, Phvul.001G090000, Phvul.002G293400, Phvul.002G102600, Phvul.005G120600, Phvul.001G264100, Phvul.009G144200, Phvul.005G057600, Phvul.001G140200, Phvul.011G083700, Phvul.011G009900, Phvul.008G027800, Phvul.006G199300, Phvul.008G185600, Phvul.002G256400, Phvul.009G154300, Phvul.006G179900, Phvul.009G063200, Phvul.002G060000, Phvul.001G047200, Phvul.002G308200, Phvul.003G192800, Phvul.009G213200, Phvul.001G161500, Phvul.002G223900,
Phvul.002G004400, Phvul.005G008600, Phvul.005G038900, Phvul.003G187200, Phvul.011G182100, Phvul.011G071500, Phvul.002G332400, Phvul.006G148000, Phvul.003G082400, Phvul.011G045600, Phvul.001G108000, Phvul.006G133700, Phvul.006G158200, Phvul.007G186600, Phvul.011G129200, Phvul.001G197900, Phvul.006G048400, Phvul.007G125600, Phvul.010G130800, Phvul.011G124800, Phvul.007G189900, Phvul.003G194400, Phvul.003G252900, Phvul.002G322800, Phvul.004G174100,
Phvul.002G258000, Phvul.003G216800, Phvul.006G060700, Phvul.007G279800, Phvul.010G087200, Phvul.002G069900, Phvul.008G019000, Phvul.003G244700, Phvul.003G221700, Phvul.008G278600, Phvul.005G034000, Phvul.001G199700, Phvul.002G324400, Phvul.010G108400, Phvul.011G013900, Phvul.002G085900, Phvul.009G184500, Phvul.002G285300, Phvul.008G070300, Phvul.007G066100, Phvul.009G116100, Phvul.003G187800, Phvul.009G160700, Phvul.005G036000, Phvul.001G001500,
Phvul.005G027500, Phvul.002G122800, Phvul.009G201400, Phvul.010G064600, Phvul.011G150600, Phvul.002G317500, Phvul.011G150500, Phvul.001G241400, Phvul.002G287000, Phvul.003G189600, Phvul.008G232400, Phvul.009G026000, Phvul.003G195900, Phvul.004G032000, Phvul.003G026000, Phvul.003G243300, Phvul.002G245300, Phvul.008G275700, Phvul.005G170400, Phvul.007G078800, Phvul.001G009800, Phvul.007G161500, Phvul.001G155700, Phvul.002G322900, Phvul.009G058500,
Phvul.003G147100, Phvul.002G176500, Phvul.007G032400, Phvul.009G191500, Phvul.006G212000, Phvul.007G128100, Phvul.006G059900, Phvul.008G125700, Phvul.006G121600, Phvul.002G082500, Phvul.001G171100, Phvul.002G292200, Phvul.009G103600, Phvul.003G273900, Phvul.004G171900, Phvul.007G199300, Phvul.006G120400, Phvul.010G002900, Phvul.004G108200, Phvul.005G056200, Phvul.008G290100, Phvul.002G206300, Phvul.011G126600, Phvul.009G109600, Phvul.005G021500,
Phvul.001G261300, Phvul.009G166300, Phvul.002G149200, Phvul.003G212000, Phvul.009G146200, Phvul.007G211300, Phvul.001G164500, Phvul.006G098100, Phvul.002G056100, Phvul.010G086600, Phvul.006G087700, Phvul.006G200700, Phvul.008G115200, Phvul.002G046800, Phvul.002G203000, Phvul.002G236500, Phvul.005G136200, Phvul.006G013700, Phvul.007G196500, Phvul.002G317800, Phvul.006G180400, Phvul.008G185500, Phvul.011G065000, Phvul.004G157400, Phvul.009G050400,
Phvul.005G096300, Phvul.011G042200, Phvul.006G038800, Phvul.003G047400, Phvul.002G330100, Phvul.006G221300, Phvul.011G123200, Phvul.003G122900, Phvul.011G157800, Phvul.009G122700, Phvul.010G073000, Phvul.007G091600, Phvul.002G141700, Phvul.001G212200, Phvul.005G017100, Phvul.007G118300, Phvul.004G162800, Phvul.007G142000, Phvul.004G157500, Phvul.006G007400, Phvul.008G289800, Phvul.011G135600, Phvul.011G029700, Phvul.011G042800, Phvul.009G038300,
Phvul.009G035100, Phvul.003G255700, Phvul.008G188500, Phvul.006G121200, Phvul.007G071000, Phvul.001G250300, Phvul.011G038000, Phvul.011G040700, Phvul.011G206300, Phvul.010G094400, Phvul.003G170700, Phvul.001G083300, Phvul.002G033900, Phvul.007G219200, Phvul.008G003600, Phvul.001G192900, Phvul.002G304600, Phvul.005G125000, Phvul.002G036700, Phvul.011G039000, Phvul.008G184900, Phvul.001G188800, Phvul.008G172700, Phvul.002G004500, Phvul.003G089800,
Phvul.001G152300, Phvul.003G140600, Phvul.002G270600, Phvul.002G320400, Phvul.008G291600, Phvul.007G266100, Phvul.005G088500, Phvul.006G104800, Phvul.004G172900, Phvul.002G254500, Phvul.001G220900, Phvul.004G063900, Phvul.002G011200, Phvul.001G242500, Phvul.003G141800, Phvul.006G221800, Phvul.011G126500, Phvul.001G195100, Phvul.007G179700, Phvul.011G027200, Phvul.011G017800, Phvul.003G155500, Phvul.001G018000, Phvul.011G092900, Phvul.011G086500,
Phvul.005G165300, Phvul.009G203000, Phvul.009G084400, Phvul.004G174700, Phvul.008G068600, Phvul.009G040500, Phvul.005G125800, Phvul.001G026500, Phvul.010G140500, Phvul.008G247400, Phvul.006G202600, Phvul.001G137100, Phvul.006G101400, Phvul.002G128100, Phvul.003G233800, Phvul.002G088200, Phvul.002G079700, Phvul.008G231200, Phvul.003G157900, Phvul.010G014600, Phvul.001G190900, Phvul.008G013800, Phvul.002G176300, Phvul.007G218200, Phvul.005G020100,
Phvul.005G107100, Phvul.003G256000, Phvul.007G026700, Phvul.002G247000, Phvul.007G011500, Phvul.008G257700, Phvul.008G008700, Phvul.009G116900, Phvul.002G115400, Phvul.001G246800, Phvul.001G119500, Phvul.011G062200, Phvul.011G177600, Phvul.001G236400, Phvul.010G150500, Phvul.005G093800, Phvul.002G027300, Phvul.003G045600, Phvul.011G050100, Phvul.002G141900, Phvul.010G075600, Phvul.009G026600, Phvul.008G135600, Phvul.009G115100, Phvul.006G103900,
Phvul.001G134600, Phvul.007G091300, Phvul.005G035200, Phvul.007G016500, Phvul.009G121300, Phvul.010G021300, Phvul.002G280500, Phvul.003G196000, Phvul.008G112500, Phvul.008G108300, Phvul.011G105800, Phvul.009G152800, Phvul.008G249400, Phvul.008G290000, Phvul.002G207900, Phvul.008G084100, Phvul.005G108200, Phvul.002G034000, Phvul.003G119800, Phvul.003G192400, Phvul.007G277300, Phvul.007G166400, Phvul.008G255700, Phvul.007G240100, Phvul.009G194400,
Phvul.008G275600, Phvul.002G076900, Phvul.007G094300, Phvul.009G074700, Phvul.002G311100, Phvul.002G323700, Phvul.002G327900, Phvul.007G224200, Phvul.008G174100, Phvul.003G237800, Phvul.001G114900, Phvul.005G061500, Phvul.009G038700, Phvul.002G258700, Phvul.002G009700, Phvul.011G076800, Phvul.009G239100, Phvul.002G048300, Phvul.001G254500, Phvul.004G108900, Phvul.003G205200, Phvul.002G162700, Phvul.011G124500, Phvul.003G203400, Phvul.003G155000,
Phvul.011G023700, Phvul.006G085800, Phvul.002G299800, Phvul.010G150400, Phvul.007G224500, Phvul.002G016700, Phvul.011G174000, Phvul.002G168600, Phvul.002G052900, Phvul.008G197500, Phvul.007G169300, Phvul.011G214500, Phvul.003G207700, Phvul.010G039400, Phvul.007G135700, Phvul.009G034500, Phvul.004G177100, Phvul.004G155900, Phvul.009G246100, Phvul.003G130500, Phvul.007G193900, Phvul.009G216800, Phvul.009G015100, Phvul.007G279300, Phvul.010G157800,
Phvul.003G102800, Phvul.001G177800, Phvul.010G127200, Phvul.009G257200, Phvul.007G025400, Phvul.009G074600, Phvul.009G139600, Phvul.002G079500, Phvul.009G204500, Phvul.001G211100, Phvul.008G076900, Phvul.001G078400, Phvul.007G215400, Phvul.002G143900, Phvul.005G098300, Phvul.006G143400, Phvul.003G151900, Phvul.004G128100, Phvul.002G317700, Phvul.001G266600, Phvul.008G068500, Phvul.003G206200, Phvul.006G126000, Phvul.008G046700, Phvul.009G231700,
Phvul.009G249500, Phvul.002G035500, Phvul.009G168000, Phvul.003G284100, Phvul.007G084500, Phvul.011G034800, Phvul.004G141400, Phvul.008G236500, Phvul.008G232200, Phvul.004G082600, Phvul.006G170800, Phvul.005G013600, Phvul.001G190700, Phvul.006G049400, Phvul.010G071100, Phvul.002G019200, Phvul.001G080900, Phvul.010G040700, Phvul.006G182900, Phvul.001G171900, Phvul.006G073500, Phvul.011G056800, Phvul.007G002300, Phvul.009G113700, Phvul.003G139700,
Phvul.001G210000, Phvul.007G040400, Phvul.009G152900, Phvul.007G072500, Phvul.002G186200, Phvul.002G290900, Phvul.002G044400, Phvul.007G038600, Phvul.001G254200, Phvul.008G222400, Phvul.006G058100, Phvul.002G240700, Phvul.004G092000, Phvul.002G245400, Phvul.002G028900, Phvul.011G001500, Phvul.010G157300, Phvul.005G074500, Phvul.009G009500, Phvul.009G054200, Phvul.008G013700, Phvul.008G081800, Phvul.009G130500, Phvul.007G037300, Phvul.003G209000,
Phvul.001G236800, Phvul.002G039500, Phvul.005G132300, Phvul.001G131200, Phvul.004G125900, Phvul.003G127500, Phvul.001G165300, Phvul.001G008100, Phvul.005G127800, Phvul.001G089200, Phvul.009G156300, Phvul.007G138900, Phvul.008G043000, Phvul.011G211400, Phvul.004G156300, Phvul.006G100800, Phvul.002G212900, Phvul.001G083700, Phvul.005G059600

Regulon: Phvul.007G241600 targets
